Organism: Physcomitrium patens
Source: MapMan bin assignment (MapMan store resource 542)

Genes assigned to this bin (6):
pp3c11_15990v3.1, pp3c1_13010v3.1, pp3c2_24700v3.1, pp3c2_24721v3.1, pp3c2_24723v3.1, pp3c7_14590v3.1

MapMan bin: Cell division > cell cycle organisation > cell cycle control > CYCLIN regulatory protein activities > regulatory protein (CYCT)
Identifier: 13.2.1.1.9
Parent bin: Cell division > cell cycle organisation > cell cycle control > CYCLIN regulatory protein activities
